Organism: Rattus norvegicus (translated from human by orthology)
Evidence: text mining, prediction, high-throughput screens or automatic expansion of pathway diagrams; not curated as such by hand

Text-mined or predicted regulation:
1. Transcription factors without a cited paper, each regulates transcription of [this gene product]: A0A8I5ZMQ8, Egr1, Gata2, Tfap2c [PAZAR, DoRothEA confidence D]

Target: Gpr4
Identifier: Q4KLH9
Protein name: G protein-coupled receptor 4